# Vesicle trafficking > endocytic trafficking > ubiquitylated cargo adaptation

Organism: Oryza alta
Source: MapMan bin assignment (PLAZA 5.0)

Vesicle trafficking > endocytic trafficking > ubiquitylated cargo adaptation > ubiquitin adaptor protein (TOL) (19):
GWHGAZTO005747 GWHGAZTO009990 GWHGAZTO010854 GWHGAZTO017653 GWHGAZTO020242 GWHGAZTO034162 GWHGAZTO035352 GWHGAZTO038936 GWHGAZTO040490 GWHGAZTO046360 GWHGAZTO054018 GWHGAZTO058076 GWHGAZTO062228 GWHGAZTO062961 GWHGAZTO071890 GWHGAZTO083113 GWHGAZTO084270 GWHGAZTO087625 GWHGAZTO093290

Vesicle trafficking > endocytic trafficking > ubiquitylated cargo adaptation > cargo deubiquitination (10):
GWHGAZTO002860 GWHGAZTO051112 GWHGAZTO055242 GWHGAZTO097566 GWHGAZTO054875 GWHGAZTO056563 GWHGAZTO061520 GWHGAZTO004234 GWHGAZTO009198 GWHGAZTO002462

Identifier: 22.4.3
Parent bin: Vesicle trafficking > endocytic trafficking
Child terms with annotated genes: Vesicle trafficking > endocytic trafficking > ubiquitylated cargo adaptation > ubiquitin adaptor protein (TOL) (19); Vesicle trafficking > endocytic trafficking > ubiquitylated cargo adaptation > cargo deubiquitination (10)
